Thiamine metabolism - Xanthomonas axonopodis Xac29-1
KEGG pathway xao00730
Organism: Xanthomonas axonopodis Xac29-1 (Prokaryotes > Bacteria > other Gammaproteobacteria > Xanthomonas)
The steps and any description are KEGG's general ones. This genome's genes are matched to them by orthology.
Only part of this genome's gene assignments is listed here.
Class: Metabolism > Metabolism of cofactors and vitamins

## Thiamine biosynthesis, prokaryotes, AIR (+ DXP/tyrosine) => TMP/TPP (module M00127, partly present)
1. Sulfur-carrier protein => Adenylyl-[sulfur-carrier protein]. Reaction R07459.
2. Adenylyl-[sulfur-carrier protein] => Thiocarboxy-[sulfur-carrier protein]. Reaction R07461.
3. New starting compound: L-Tyrosine => Iminoglycine. Reaction R10246.
4. 1-Deoxy-D-xylulose 5-phosphate + Iminoglycine + Thiocarboxy-[sulfur-carrier protein] => 2-[(2R,5Z)-2-Carboxy-4-methylthiazol-5(2H)-ylidene]ethyl phosphate. 1-Deoxy-D-xylulose 5-phosphate + Iminoglycine + Thiocarboxy-[sulfur-carrier protein] <=> 2-[(2R,5Z)-2-Carboxy-4-methylthiazol-5(2H)-ylidene]ethyl phosphate + Sulfur-carrier protein + 2 H2O (R10247, EC 2.8.1.10). Catalysed by thiazole synthase: thiG (XAC29_16830).
5. 2-[(2R,5Z)-2-Carboxy-4-methylthiazol-5(2H)-ylidene]ethyl phosphate => 2-(2-Carboxy-4-methylthiazol-5-yl)ethyl phosphate. Reaction R09977.
6. New starting compound: Aminoimidazole ribotide => 4-Amino-2-methyl-5-(phosphooxymethyl)pyrimidine. Aminoimidazole ribotide + S-Adenosyl-L-methionine <=> 4-Amino-2-methyl-5-(phosphooxymethyl)pyrimidine + 5'-Deoxyadenosine + L-Methionine + Formate + CO (R03472, EC 4.1.99.17). Catalysed by phosphomethylpyrimidine synthase: XAC29_17555.
7. 4-Amino-2-methyl-5-(phosphooxymethyl)pyrimidine => 4-Amino-5-hydroxymethyl-2-methylpyrimidine diphosphate. ATP + 4-Amino-2-methyl-5-(phosphooxymethyl)pyrimidine <=> ADP + 4-Amino-5-hydroxymethyl-2-methylpyrimidine diphosphate (R04509, EC 2.7.4.7). Catalysed by hydroxymethylpyrimidine/phosphomethylpyrimidine kinase: XAC29_08810.
8. 4-Amino-5-hydroxymethyl-2-methylpyrimidine diphosphate + 2-(2-Carboxy-4-methylthiazol-5-yl)ethyl phosphate => Thiamin monophosphate. 4-Amino-5-hydroxymethyl-2-methylpyrimidine diphosphate + 2-(2-Carboxy-4-methylthiazol-5-yl)ethyl phosphate <=> Thiamin monophosphate + Diphosphate + CO2 (R10712, EC 2.5.1.3). Catalysed by thiamine-phosphate pyrophosphorylase: thiE (XAC29_17395).
9. Thiamin monophosphate => Thiamin diphosphate. ATP + Thiamin monophosphate <=> ADP + Thiamin diphosphate (R00617, EC 2.7.4.16). Catalysed by thiamine-monophosphate kinase: XAC29_03835.

## Thiamine salvage pathway, HMP/HET => TMP (module M00899, partly present)
1. 5-(2-Hydroxyethyl)-4-methylthiazole => 4-Methyl-5-(2-phosphooxyethyl)thiazole. Reaction R04448.
2. New starting compound: 4-Amino-5-hydroxymethyl-2-methylpyrimidine => 4-Amino-2-methyl-5-(phosphooxymethyl)pyrimidine. ATP + 4-Amino-5-hydroxymethyl-2-methylpyrimidine <=> ADP + 4-Amino-2-methyl-5-(phosphooxymethyl)pyrimidine (R03471, EC 2.7.1.49). Catalysed by hydroxymethylpyrimidine/phosphomethylpyrimidine kinase: XAC29_08810.
3. 4-Amino-2-methyl-5-(phosphooxymethyl)pyrimidine => 4-Amino-5-hydroxymethyl-2-methylpyrimidine diphosphate. Reaction R04509 (XAC29_08810), as in step 7 of module M00127.
4. 4-Amino-5-hydroxymethyl-2-methylpyrimidine diphosphate + 4-Methyl-5-(2-phosphooxyethyl)thiazole => Thiamin monophosphate. 4-Amino-5-hydroxymethyl-2-methylpyrimidine diphosphate + 4-Methyl-5-(2-phosphooxyethyl)thiazole <=> Diphosphate + Thiamin monophosphate (R03223, EC 2.5.1.3). Catalysed by thiamine-phosphate pyrophosphorylase: thiE.

## Further reactions
* Thiamin monophosphate => Thiamine. Thiamin monophosphate + H2O <=> Thiamine + Orthophosphate (R02135, EC 3.1.3.1, 3.1.3.100). Catalysed by alkaline phosphatase: XAC29_14070; ribosome biogenesis GTPase / thiamine phosphate phosphatase: XAC29_17790.
* Thiamin diphosphate => Thiamin monophosphate. Thiamin diphosphate + H2O <=> Thiamin monophosphate + Orthophosphate (R00615, EC 3.6.1.-). Catalysed by ribosome biogenesis GTPase / thiamine phosphate phosphatase: XAC29_17790.
* Thiamin diphosphate => Thiamin triphosphate. Thiamin diphosphate + ADP <=> Thiamin triphosphate + AMP (R11319, EC 2.7.4.3). Catalysed by adenylate kinase: adk (XAC29_17500).
* D-Glyceraldehyde 3-phosphate + Pyruvate => 1-Deoxy-D-xylulose 5-phosphate. Pyruvate + D-Glyceraldehyde 3-phosphate <=> 1-Deoxy-D-xylulose 5-phosphate + CO2 (R05636, EC 2.2.1.7). Catalysed by 1-deoxy-D-xylulose-5-phosphate synthase: XAC29_13060.
